# GRMZM2G102514 targets

Organism: Zea mays
Source: PlantRegMap
Method: promoter scan with the factor's binding motif, no further support

Genes with the motif in their promoter (348):
AC177922.2_FG002, AC187090.3_FG011, AC187235.3_FG003, AC194112.3_FG001, AC194362.3_FG003, AC194897.4_FG005, AC195995.3_FG008, AC196143.2_FG003, AC203768.3_FG005, AC206951.3_FG014, AC207798.2_FG003, AC207888.3_FG009, AC209073.3_FG001, AC209858.4_FG003, AC212467.3_FG001, AC217972.3_FG009, AC217972.3_FG010, AC218972.3_FG001, AC233864.1_FG009, AC233883.1_FG001, AC233885.1_FG002, AC233966.1_FG003, CNR3, GRMZM2G000753, GRMZM2G001223,
GRMZM2G001905, GRMZM2G001918, GRMZM2G002240, GRMZM2G002993, GRMZM2G003014, GRMZM2G003692, GRMZM2G004006, GRMZM2G004997, GRMZM2G006363, GRMZM2G007981, GRMZM2G008290, GRMZM2G009400, GRMZM2G009426, GRMZM2G011789, GRMZM2G012758, GRMZM2G014454, GRMZM2G015436, GRMZM2G015534, GRMZM2G017789, GRMZM2G018126, GRMZM2G019050, GRMZM2G019373, GRMZM2G021725, GRMZM2G022310, GRMZM2G022837,
GRMZM2G023988, GRMZM2G024389, GRMZM2G025014, GRMZM2G025726, GRMZM2G026098, GRMZM2G026639, GRMZM2G027187, GRMZM2G029082, GRMZM2G029632, GRMZM2G031580, GRMZM2G032104, GRMZM2G034833, GRMZM2G034882, GRMZM2G035356, GRMZM2G035595, GRMZM2G035601, GRMZM2G035665, GRMZM2G035944, GRMZM2G035999, GRMZM2G037342, GRMZM2G038013, GRMZM2G038463, GRMZM2G040750, GRMZM2G040924, GRMZM2G041275,
GRMZM2G042027, GRMZM2G042084, GRMZM2G042492, GRMZM2G043348, GRMZM2G043636, GRMZM2G044060, GRMZM2G044317, GRMZM2G044550, GRMZM2G044733, GRMZM2G045154, GRMZM2G045155, GRMZM2G046191, GRMZM2G046615, GRMZM2G047347, GRMZM2G048274, GRMZM2G048475, GRMZM2G050875, GRMZM2G050885, GRMZM2G051355, GRMZM2G052339, GRMZM2G052929, GRMZM2G053916, GRMZM2G053980, GRMZM2G054912, GRMZM2G055158,
GRMZM2G056224, GRMZM2G057637, GRMZM2G059039, GRMZM2G060054, GRMZM2G061018, GRMZM2G062084, GRMZM2G062811, GRMZM2G063561, GRMZM2G064852, GRMZM2G066171, GRMZM2G068613, GRMZM2G068647, GRMZM2G069008, GRMZM2G069174, GRMZM2G069523, GRMZM2G071087, GRMZM2G071228, GRMZM2G071347, GRMZM2G071360, GRMZM2G071620, GRMZM2G072926, GRMZM2G073079, GRMZM2G073244, GRMZM2G073614, GRMZM2G073861,
GRMZM2G074358, GRMZM2G075368, GRMZM2G077317, GRMZM2G078174, GRMZM2G078200, GRMZM2G079127, GRMZM2G080698, GRMZM2G082707, GRMZM2G083344, GRMZM2G085022, GRMZM2G087040, GRMZM2G088218, GRMZM2G088436, GRMZM2G088874, GRMZM2G088919, GRMZM2G089421, GRMZM2G090559, GRMZM2G091169, GRMZM2G091503, GRMZM2G092146, GRMZM2G096663, GRMZM2G096944, GRMZM2G097896, GRMZM2G099427, GRMZM2G100234,
GRMZM2G100495, GRMZM2G100518, GRMZM2G101405, GRMZM2G102639, GRMZM2G102811, GRMZM2G104141, GRMZM2G105092, GRMZM2G105173, GRMZM2G105207, GRMZM2G105822, GRMZM2G106331, GRMZM2G107286, GRMZM2G107984, GRMZM2G108474, GRMZM2G109133, GRMZM2G109627, GRMZM2G109879, GRMZM2G109973, GRMZM2G111390, GRMZM2G113355, GRMZM2G114036, GRMZM2G114911, GRMZM2G115658, GRMZM2G115855, GRMZM2G117619,
GRMZM2G117707, GRMZM2G122028, GRMZM2G123977, GRMZM2G124274, GRMZM2G124815, GRMZM2G125095, GRMZM2G125241, GRMZM2G126386, GRMZM2G126582, GRMZM2G127812, GRMZM2G127841, GRMZM2G128971, GRMZM2G129208, GRMZM2G130049, GRMZM2G130348, GRMZM2G132461, GRMZM2G132667, GRMZM2G135877, GRMZM2G138814, GRMZM2G138943, GRMZM2G139617, GRMZM2G139740, GRMZM2G139760, GRMZM2G139903, GRMZM2G140443,
GRMZM2G140467, GRMZM2G140824, GRMZM2G141071, GRMZM2G141814, GRMZM2G143400, GRMZM2G143462, GRMZM2G143714, GRMZM2G144638, GRMZM2G144868, GRMZM2G148985, GRMZM2G149216, GRMZM2G149317, GRMZM2G149480, GRMZM2G149576, GRMZM2G149639, GRMZM2G150434, GRMZM2G152189, GRMZM2G155220, GRMZM2G156620, GRMZM2G158593, GRMZM2G158595, GRMZM2G162093, GRMZM2G163184, GRMZM2G163325, GRMZM2G163776,
GRMZM2G165098, GRMZM2G166383, GRMZM2G166507, GRMZM2G166738, GRMZM2G168304, GRMZM2G168330, GRMZM2G168479, GRMZM2G169947, GRMZM2G170322, GRMZM2G170552, GRMZM2G173425, GRMZM2G174286, GRMZM2G176347, GRMZM2G177610, GRMZM2G177720, GRMZM2G178960, GRMZM2G179465, GRMZM2G180065, GRMZM2G181028, GRMZM2G181236, GRMZM2G300955, GRMZM2G301089, GRMZM2G305196, GRMZM2G305211, GRMZM2G307094,
GRMZM2G307604, GRMZM2G309258, GRMZM2G311347, GRMZM2G315558, GRMZM2G319947, GRMZM2G324507, GRMZM2G326250, GRMZM2G327247, GRMZM2G330394, GRMZM2G330457, GRMZM2G332976, GRMZM2G336694, GRMZM2G337534, GRMZM2G340108, GRMZM2G341271, GRMZM2G343519, GRMZM2G346312, GRMZM2G347043, GRMZM2G347645, GRMZM2G349206, GRMZM2G352866, GRMZM2G353485, GRMZM2G354867, GRMZM2G355525, GRMZM2G365160,
GRMZM2G368618, GRMZM2G368838, GRMZM2G370155, GRMZM2G371651, GRMZM2G379179, GRMZM2G383088, GRMZM2G383817, GRMZM2G389768, GRMZM2G390429, GRMZM2G390804, GRMZM2G391000, GRMZM2G400268, GRMZM2G400559, GRMZM2G403763, GRMZM2G404769, GRMZM2G405592, GRMZM2G406099, GRMZM2G408598, GRMZM2G416524, GRMZM2G416817, GRMZM2G421946, GRMZM2G425072, GRMZM2G426415, GRMZM2G429617, GRMZM2G432926,
GRMZM2G435244, GRMZM2G435438, GRMZM2G435944, GRMZM2G445100, GRMZM2G457929, GRMZM2G464013, GRMZM2G464152, GRMZM2G471814, GRMZM2G472167, GRMZM2G472248, GRMZM2G472610, GRMZM2G473310, GRMZM2G473485, GRMZM2G477019, GRMZM2G484880, GRMZM2G487359, GRMZM2G492915, GRMZM2G496991, GRMZM2G554644, GRMZM2G557179, GRMZM2G565140, GRMZM2G576752, GRMZM2G700200, GRMZM2G701337, GRMZM2G703013,
GRMZM2G703190, GRMZM5G807110, GRMZM5G807234, GRMZM5G811633, GRMZM5G813143, GRMZM5G815098, GRMZM5G821791, GRMZM5G823733, GRMZM5G827174, GRMZM5G834076, GRMZM5G840909, GRMZM5G847020, GRMZM5G868959, GRMZM5G870838, GRMZM5G871345, GRMZM5G874832, GRMZM5G879280, GRMZM5G883760, GRMZM5G894320, GRMZM5G897514, GRMZM6G556470, lox10, TCTP

Family: BES1
